A KEGG organism pathway
Organism: Pseudomonas poae (Prokaryotes > Bacteria > other Gammaproteobacteria > Pseudomonas)
Projected from a reference pathway through KEGG orthologs, so not all of it need apply to this organism.

[Reaction sequence 1]
1. UDP => dUDP. dUDP + Thioredoxin disulfide + H2O <=> Thioredoxin + UDP (R02018, EC 1.17.4.1). Catalysed by ribonucleoside-diphosphate reductase alpha chain: H045_14685; ribonucleoside-diphosphate reductase beta chain: H045_07380, H045_14880.
2. dUDP <=> dUTP. ATP + dUDP <=> ADP + dUTP (R02331, EC 2.7.4.6). Catalysed by nucleoside-diphosphate kinase: ndk (H045_16175).
3. dUTP => dUMP. dUTP + H2O <=> dUMP + Diphosphate (R02100, EC 3.6.1.23). Catalysed by dUTP diphosphatase: dut (H045_20225).
4. dUMP => dTMP. dUMP + 5,10-Methylenetetrahydrofolate <=> Dihydrofolate + dTMP (R02101, EC 2.1.1.45). Catalysed by thymidylate synthase: H045_19470.
5. dTMP => dTDP. ATP + dTMP <=> ADP + dTDP (R02094, EC 2.7.4.9). Catalysed by dTMP kinase: tmk (H045_14570).
6. dTDP <=> dTTP. ATP + dTDP <=> ADP + dTTP (R02093, EC 2.7.4.6). Catalysed by nucleoside-diphosphate kinase: ndk.

[Reaction sequence 2]
1. UMP <=> UDP. ATP + UMP <=> ADP + UDP (R00158, EC 2.7.4.22). Catalysed by uridylate kinase: pyrH (H045_03170).
2. UDP <=> UTP. ATP + UDP <=> ADP + UTP (R00156, EC 2.7.4.6). Catalysed by nucleoside-diphosphate kinase: ndk.
3. UTP => CTP. ATP + UTP + Ammonia <=> ADP + Orthophosphate + CTP (R00571, EC 6.3.4.2). Catalysed by CTP synthase: pyrG (H045_03250). Alternatively: ATP + UTP + L-Glutamine + H2O <=> ADP + Orthophosphate + CTP + L-Glutamate (R00573, EC 6.3.4.2). Catalysed by CTP synthase: pyrG.
4. CTP <=> CDP. ATP + CDP <=> ADP + CTP (R00570, EC 2.7.4.6). Catalysed by nucleoside-diphosphate kinase: ndk.

[Reaction sequence 3]
1. ADP => dADP. dADP + Thioredoxin disulfide + H2O <=> Thioredoxin + ADP (R02017, EC 1.17.4.1). Catalysed by ribonucleoside-diphosphate reductase alpha chain: H045_14685; ribonucleoside-diphosphate reductase beta chain: H045_07380, H045_14880.
2. dADP => dATP. ATP + dADP <=> ADP + dATP (R01137, EC 2.7.4.6). Catalysed by nucleoside-diphosphate kinase: ndk.
3. New starting compound: GDP => dGDP. dGDP + Thioredoxin disulfide + H2O <=> GDP + Thioredoxin (R02019, EC 1.17.4.1). Catalysed by ribonucleoside-diphosphate reductase alpha chain: H045_14685; ribonucleoside-diphosphate reductase beta chain: H045_07380, H045_14880.
4. dGDP => dGTP. ATP + dGDP <=> ADP + dGTP (R01857, EC 2.7.4.6). Catalysed by nucleoside-diphosphate kinase: ndk.
5. New starting compound: CDP => dCDP. dCDP + Thioredoxin disulfide + H2O <=> Thioredoxin + CDP (R02024, EC 1.17.4.1). Catalysed by ribonucleoside-diphosphate reductase alpha chain: H045_14685; ribonucleoside-diphosphate reductase beta chain: H045_07380, H045_14880.
6. dCDP <=> dCTP. ATP + dCDP <=> ADP + dCTP (R02326, EC 2.7.4.6). Catalysed by nucleoside-diphosphate kinase: ndk.
7. New starting compound: UDP => dUDP. Reaction R02018 (H045_14685, H045_07380, H045_14880), as in step 1 of reaction sequence 1.
8. dUDP <=> dUTP. Reaction R02331 (ndk), as in step 2 of reaction sequence 1.

[Reaction sequence 4]
1. L-Glutamine => Carbamoyl phosphate. 2 ATP + L-Glutamine + HCO3- + H2O <=> 2 ADP + Orthophosphate + L-Glutamate + Carbamoyl phosphate (R00575, EC 6.3.5.5). Catalysed by carbamoyl-phosphate synthase large subunit: carB (H045_16880); carbamoyl-phosphate synthase small subunit: H045_16885.
2. Carbamoyl phosphate => N-Carbamoyl-L-aspartate. Carbamoyl phosphate + L-Aspartate <=> Orthophosphate + N-Carbamoyl-L-aspartate (R01397, EC 2.1.3.2). Catalysed by aspartate carbamoyltransferase catalytic subunit: pyrB (H045_19215).
3. N-Carbamoyl-L-aspartate <=> (S)-Dihydroorotate. (S)-Dihydroorotate + H2O <=> N-Carbamoyl-L-aspartate (R01993, EC 3.5.2.3). Catalysed by dihydroorotase: H045_02660, pyrC (H045_19220), H045_20835.
4. (S)-Dihydroorotate <=> Orotate. (S)-Dihydroorotate + Quinone <=> Orotate + Hydroquinone (R01868, EC 1.3.5.2). Catalysed by dihydroorotate dehydrogenase: H045_13900.
5. Orotate + 5-Phospho-alpha-D-ribose 1-diphosphate <=> Orotidine 5'-phosphate. Orotidine 5'-phosphate + Diphosphate <=> Orotate + 5-Phospho-alpha-D-ribose 1-diphosphate (R01870, EC 2.4.2.10). Catalysed by orotate phosphoribosyltransferase: pyrE (H045_20245).
6. Orotidine 5'-phosphate => UMP. Orotidine 5'-phosphate <=> UMP + CO2 (R00965, EC 4.1.1.23). Catalysed by orotidine-5'-phosphate decarboxylase: H045_05455.

[Further reactions]
  Uracil => (Z)-3-Ureidoacrylate peracid. Uracil + Reduced FMN + Oxygen <=> (Z)-3-Ureidoacrylate peracid + FMN (R09936, EC 1.14.99.46). Catalysed by flavin reductase: H045_08845.
  Uracil => UMP. UMP + Diphosphate <=> Uracil + 5-Phospho-alpha-D-ribose 1-diphosphate (R00966, EC 2.4.2.9). Catalysed by uracil phosphoribosyltransferase: upp (H045_01265); pyrimidine operon attenuation protein / uracil phosphoribosyltransferase: H045_19210.
  UMP => Uridine. UMP + H2O <=> Uridine + Orthophosphate (R00963, EC 3.1.3.5). Catalysed by 5'-nucleotidase: H045_04940; 5'/3'-nucleotidase: surE (H045_03300), H045_06550.
  UMP => Uracil. UMP + H2O <=> Uracil + D-Ribose 5-phosphate (R12955, EC 3.2.2.10). Catalysed by pyrimidine/purine-5'-nucleotide nucleosidase: H045_04505.
  Uridine <=> Uracil. Uridine + Orthophosphate <=> Uracil + alpha-D-Ribose 1-phosphate (R01876, EC 2.4.2.2). Catalysed by purine/pyrimidine-nucleoside phosphorylase: H045_12915.
  dUMP => dUDP. ATP + dUMP <=> ADP + dUDP (R02098, EC 2.7.4.9). Catalysed by dTMP kinase: tmk.
  dUMP => Deoxyuridine. dUMP + H2O <=> Deoxyuridine + Orthophosphate (R02102, EC 3.1.3.5). Catalysed by 5'-nucleotidase: H045_04940; 5'/3'-nucleotidase: surE, H045_06550.
  dTMP => Thymidine. dTMP + H2O <=> Thymidine + Orthophosphate (R01569, EC 3.1.3.5). Catalysed by 5'-nucleotidase: H045_04940; 5'/3'-nucleotidase: surE, H045_06550.
  dTMP => Thymine. dTMP + H2O <=> Thymine + 2-Deoxy-D-ribose 1-phosphate (R12956, EC 3.2.2.10). Catalysed by pyrimidine/purine-5'-nucleotide nucleosidase: H045_04505.
  Thymidine <=> Thymine + 2-Deoxy-D-ribose 1-phosphate. Thymidine + Orthophosphate <=> Thymine + 2-Deoxy-D-ribose 1-phosphate (R01570, EC 2.4.2.2). Catalysed by purine/pyrimidine-nucleoside phosphorylase: H045_12915.
  dTTP => dTMP. dTTP + H2O <=> dTMP + Diphosphate (R11323, EC 3.6.1.9, 3.6.1.-). Catalysed by nucleoside triphosphate diphosphatase: mazG (H045_13435); nucleoside triphosphate pyrophosphatase: H045_01100.
  UTP => UMP. UTP + H2O <=> UMP + Diphosphate (R00662, EC 3.6.1.9, 3.6.1.-). Catalysed by nucleoside triphosphate diphosphatase: mazG; nucleoside triphosphate pyrophosphatase: H045_01100; UTP pyrophosphatase: H045_18800.
  CTP => CMP. CTP + H2O <=> CMP + Diphosphate (R00515, EC 3.6.1.9, 3.6.1.-). Catalysed by nucleoside triphosphate diphosphatase: mazG; nucleoside triphosphate pyrophosphatase: H045_01100.
  CMP => Cytosine. CMP + H2O <=> Cytosine + D-Ribose 5-phosphate (R00510, EC 3.2.2.10). Catalysed by pyrimidine/purine-5'-nucleotide nucleosidase: H045_04505.
  Cytosine => Uracil. Cytosine + H2O <=> Uracil + Ammonia (R00974, EC 3.5.4.1). Catalysed by cytosine/creatinine deaminase: H045_06105.
  Cytosine <=> Cytidine. Cytidine + Orthophosphate <=> Cytosine + alpha-D-Ribose 1-phosphate (R02296, EC 2.4.2.2). Catalysed by purine/pyrimidine-nucleoside phosphorylase: H045_12915.
  CMP => Cytidine. CMP + H2O <=> Cytidine + Orthophosphate (R00511, EC 3.1.3.5). Catalysed by 5'-nucleotidase: H045_04940; 5'/3'-nucleotidase: surE, H045_06550.
  CMP <=> CDP. ATP + CMP <=> ADP + CDP (R00512, EC 2.7.4.25). Catalysed by CMP/dCMP kinase: cmk (H045_04645).
  dCMP => Deoxycytidine. dCMP + H2O <=> Deoxycytidine + Orthophosphate (R01664, EC 3.1.3.5). Catalysed by 5'-nucleotidase: H045_04940; 5'/3'-nucleotidase: surE, H045_06550.
  dCMP <=> dCDP. ATP + dCMP <=> ADP + dCDP (R01665, EC 2.7.4.25). Catalysed by CMP/dCMP kinase: cmk.
  2'-Deoxy-5-hydroxymethylcytidine-5'-diphosphate => 2'-Deoxy-5-hydroxymethylcytidine-5'-triphosphate. 2'-Deoxy-5-hydroxymethylcytidine-5'-diphosphate + ATP <=> 2'-Deoxy-5-hydroxymethylcytidine-5'-triphosphate + ADP (R00139, EC 2.7.4.6). Catalysed by nucleoside-diphosphate kinase: ndk.
  dCTP => dUTP. dCTP + H2O <=> dUTP + Ammonia (R02325, EC 3.5.4.13). Catalysed by dCTP deaminase: H045_03325.
  5-Methylcytosine => Thymine. 5-Methylcytosine + H2O <=> Thymine + Ammonia (R01411, EC 3.5.4.1). Catalysed by cytosine/creatinine deaminase: H045_06105.
  3'-UMP => Uridine. 3'-UMP + H2O <=> Uridine + Orthophosphate (R01877, EC 3.1.3.6). Catalysed by 5'/3'-nucleotidase: surE, H045_06550.
  3'-CMP => Cytidine. 3'-CMP + H2O <=> Cytidine + Orthophosphate (R02370, EC 3.1.3.6). Catalysed by 5'/3'-nucleotidase: surE, H045_06550.

[Compounds on the reference map, across all species]
UDP; DNA; RNA; CMP; CTP; L-Glutamine; UTP; Urea; beta-Alanine; UMP; Uracil; CDP; 5-Phospho-alpha-D-ribose 1-diphosphate; Carbamoyl phosphate; Thymine; Thymidine; 3-Oxopropanoate; dCMP; Orotate; Uridine; (S)-Dihydroorotate; dTDP; dTMP; dUMP; Cytosine; Malonate; 5,6-Dihydrouracil; N-Carbamoyl-L-aspartate; dCTP; dTTP; dUTP; Cytidine; Deoxyuridine; 2-Deoxy-D-ribose 1-phosphate; dCDP; Barbiturate; Deoxycytidine; 3',5'-Cyclic CMP; 3-Hydroxypropanoate; Orotidine 5'-phosphate; Pseudouridine 5'-phosphate; (R)-3-Amino-2-methylpropanoate; dUDP; 3'-UMP; Carbamate; Pseudouridine; Methylmalonate; 2',3'-Cyclic CMP; 2',3'-Cyclic UMP; 5-Methylcytosine; 3-Ureidopropionate; 5-Hydroxymethyldeoxycytidylate; 5-Methylbarbiturate; 3'-CMP; P1,P4-Bis(5'-uridyl) tetraphosphate; 2'-Deoxy-5-hydroxymethylcytidine-5'-diphosphate; 2'-Deoxy-5-hydroxymethylcytidine-5'-triphosphate; 3-Oxo-3-ureidopropanoate; (Z)-3-Ureidoacrylate peracid; (Z)-3-Peroxyaminoacrylate; Aminoacrylate; Ureidoacrylate; 3-Oxo-3-ureidoisobutyrate; (R)-5,6-Dihydrothymine; (R)-3-Ureidoisobutyrate; 3',5'-Cyclic UMP

This pathway is Pyrimidine metabolism - Pseudomonas poae.
KEGG pathway ppz00240
Class: Metabolism > Nucleotide metabolism

[Modules complete in this genome]
  Pyrimidine ribonucleotide biosynthesis, UMP => UDP/UTP,CDP/CTP (M00052)
  Deoxyribonucleotide biosynthesis, ADP/GDP/CDP/UDP => dATP/dGTP/dCTP/dUTP (M00053)
  Pyrimidine deoxyribonucleotide biosynthesis, UDP => dTTP (M00938)

[Related pathways]
  Pentose phosphate pathway; Arginine biosynthesis; Alanine, aspartate and glutamate metabolism; Valine, leucine and isoleucine degradation; beta-Alanine metabolism
